A KEGG organism pathway
Organism: Moschus berezovskii (Chinese forest musk deer) (Eukaryotes > Animals > Mammals > Artiodactyla)
The steps and any description are KEGG's general ones. This genome's genes are matched to them by orthology.

[Interactions and regulation (reference wiring, genes placed by orthology)]
  Key: -> activation, -| inhibition, => induced expression, =| repressed expression, --- binding, -+- dissociation, ..> indirect effect, -/- lost interaction, ... state change.
  D-Fructose -> PIK3R3 group (PIK3R3, PIK3R1, PIK3R2, PIK3CB, PIK3CD)
  PIK3R3 group -> Phosphatidylinositol-3,4,5-trisphosphate
  Phosphatidylinositol-3,4,5-trisphosphate -> AKT2/AKT1/AKT3
  AKT2/AKT1/AKT3 -> 129551497 [SLC2A5] (indirect effect)
  the complex of TAS1R2 + TAS1R3 -> GNAT3
  GNAT3 -> PLCB3 group (PLCB3, PLCB4, PLCB1, PLCB2)
  PLCB3 group -> Diacylglycerol
  Diacylglycerol -> PRKCB
  PRKCB -> SLC2A2 (indirect effect)

[Genes]
  HK2 (129539870): hexokinase-2 isoform X1 [K00844; EC 2.7.1.1]
  HK1 (129555765): hexokinase-1 [K00844; EC 2.7.1.1]
  HKDC1 (129555768): hexokinase HKDC1 isoform X1 [K00844; EC 2.7.1.1]
  HK3 (129558668): hexokinase-3 isoform X1 [K00844; EC 2.7.1.1]
  PIK3CB (129547146): phosphatidylinositol 4,5-bisphosphate 3-kinase catalytic subunit beta isoform isoform X1 [K00922; EC 2.7.1.153]
  PIK3CD (129551508): phosphatidylinositol 4,5-bisphosphate 3-kinase catalytic subunit delta isoform isoform X1 [K00922; EC 2.7.1.153]
  G6PC2 (129538478): glucose-6-phosphatase 2 [K01084; EC 3.1.3.9]
  G6PC1 (129544453): glucose-6-phosphatase catalytic subunit 1 [K01084; EC 3.1.3.9]
  G6PC3 (129544477): glucose-6-phosphatase 3 [K01084; EC 3.1.3.9]
  129540886: alpha-amylase 2B isoform X1 [K01176; EC 3.2.1.1]
  129541726: alpha-amylase 2B-like [K01176; EC 3.2.1.1]
  SI (129551780): sucrase-isomaltase, intestinal [K01203; EC 3.2.1.48, 3.2.1.10]
  LCT (129537793): lactase/phlorizin hydrolase [K01229; EC 3.2.1.108, 3.2.1.62]
  129540448: sodium/potassium-transporting ATPase subunit alpha-4 [K01539; EC 7.2.2.13]
  ATP1A1 (129540728): sodium/potassium-transporting ATPase subunit alpha-1 [K01539; EC 7.2.2.13]
  ATP1A2 (129540963): sodium/potassium-transporting ATPase subunit alpha-2 [K01539; EC 7.2.2.13]
  ATP1A3 (129547302): sodium/potassium-transporting ATPase subunit alpha-3 [K01539; EC 7.2.2.13]
  ATP1B4 (129534854): protein ATP1B4 isoform X1 [K01540]
  129536139: sodium\/potassium-transporting ATPase subunit beta-3-like [K01540]
  ATP1B2 (129543146): sodium\/potassium-transporting ATPase subunit beta-2 [K01540]
  ATP1B3 (129547025): sodium\/potassium-transporting ATPase subunit beta-3 [K01540]
  ATP1B1 (129551593): sodium\/potassium-transporting ATPase subunit beta-1 [K01540]
  129560121: sodium\/potassium-transporting ATPase subunit beta-3-like [K01540]
  PIK3R3 (129540801): phosphatidylinositol 3-kinase regulatory subunit gamma isoform X1 [K02649]
  PIK3R1 (129553207): phosphatidylinositol 3-kinase regulatory subunit alpha [K02649]
  PIK3R2 (129559156): phosphatidylinositol 3-kinase regulatory subunit beta [K02649]
  AKT2 (129546814): RAC-beta serine/threonine-protein kinase [K04456; EC 2.7.11.1]
  AKT1 (129550706): RAC-alpha serine/threonine-protein kinase [K04456; EC 2.7.11.1]
  AKT3 (129551602): RAC-gamma serine/threonine-protein kinase isoform X1 [K04456; EC 2.7.11.1]
  TAS1R2 (129538292): taste receptor type 1 member 2 [K04625]
  TAS1R3 (129551413): taste receptor type 1 member 3 [K04626]
  CACNA1D (129547932): voltage-dependent L-type calcium channel subunit alpha-1D isoform X1 [K04851]
  PLCB3 (129548814): 1-phosphatidylinositol 4,5-bisphosphate phosphodiesterase beta-3 isoform X1 [K05858; EC 3.1.4.11]
  PLCB4 (129556526): 1-phosphatidylinositol 4,5-bisphosphate phosphodiesterase beta-4 isoform X1 [K05858; EC 3.1.4.11]
  PLCB1 (129556560): 1-phosphatidylinositol 4,5-bisphosphate phosphodiesterase beta-1 isoform X1 [K05858; EC 3.1.4.11]
  PLCB2 (129563187): 1-phosphatidylinositol 4,5-bisphosphate phosphodiesterase beta-2 isoform X1 [K05858; EC 3.1.4.11]
  SLC2A2 (129551715): solute carrier family 2, facilitated glucose transporter member 2 [K07593]
  129551497: MFS transporter, SP family, solute carrier family 2 (facilitated glucose/fructose transporter), member 5 [K08143]
  SLC37A4 (129554399): MFS transporter, OPA family, solute carrier family 37 (glycerol-6-phosphate transporter), member 4 [K08171]
  MGAM (129551981): maltase-glucoamylase [K12047; EC 3.2.1.20, 3.2.1.3]
  129542342: sodium/glucose cotransporter 1-like [K14158]
  SLC5A1 (129542643): sodium/glucose cotransporter 1 isoform X1 [K14158]
  PRKCB (129545462): protein kinase C beta type isoform X1 [K19662; EC 2.7.11.13]
  GNAT3 (129552345): guanine nucleotide-binding protein G(t) subunit alpha 3 [K19729]

Name of this pathway: Carbohydrate digestion and absorption - Moschus berezovskii (Chinese forest musk deer)
KEGG pathway mbez04973
Class: Organismal Systems > Digestive system
